EMBL GEMs Halomonas ilicicola DSM 19980: Arginine and proline metabolism
Organism: Halomonas ilicicola DSM 19980
35 reactions and 38 genes.
The model file names no subsystems; reactions are grouped by the subsystem or pathway that their identifiers have in BiGG, VMH, KEGG or MetaCyc, so a group may be only a fragment of its pathway.

1. Acetylornithine deacetylase, EC 3.5.1.16
   N2-Acetyl-L-ornithine + H2O => Acetate + Ornithine  (cytosol)
   Genes: WP_072821387.1

2. Ornithine carbamoyltransferase, EC 2.1.3.3
   Carbamoyl phosphate + Ornithine <=> L-Citrulline + H+ + Phosphate  (cytosol)
   Genes: WP_072822241.1

3. Argininosuccinate synthase, EC 6.3.4.5
   L-Aspartate + ATP + L-Citrulline => AMP + N(omega)-(L-Arginino)succinate + H+ + Diphosphate  (cytosol)
   Genes: WP_072822234.1

4. Argininosuccinate lyase, EC 4.3.2.1
   N(omega)-(L-Arginino)succinate <=> L-Arginine + Fumarate  (cytosol)
   Genes: WP_072822910.1

5. Arginine decarboxylase, EC 4.1.1.19
   L-Arginine + H+ => Agmatine + CO2  (cytosol)
   Genes: WP_072822525.1 or WP_072825260.1

6. L Arginine pyruvate transaminase, EC 2.6.1.84
   L-Arginine + Pyruvate <=> L-Alanine + 2-Oxoarginine  (cytosol)

7. Oxoarginine decarboxylase, EC 4.1.1.75
   H+ + 2-Oxoarginine => CO2 + 4-Guanidinobutanal  (cytosol)
   Genes: WP_072819139.1

8. 4 Guanidinobutanoate, EC 1.2.1.54
   H2O + NAD+ + 4-Guanidinobutanal => 2 H+ + NADH + 4 Guanidinobutanoate  (cytosol)
   Genes: WP_072824031.1

9. 4-Guanidinobutanoate amidinohydrolase, EC 3.5.3.7
   H2O + 4 Guanidinobutanoate => 4-Aminobutanoate + Urea  (cytosol)
   Genes: WP_072819138.1

10. 4-aminobutyrate transaminase, EC 2.6.1.19
   4-Aminobutanoate + 2-Oxoglutarate => L-Glutamate + Succinic semialdehyde  (cytosol)
   Genes: WP_072821568.1

11. N-acetylglutamate synthase, EC 2.3.1.1
   Acetyl-CoA + L-Glutamate => N-Acetyl-L-glutamate + CoA + H+  (cytosol)
   Genes: WP_072820169.1 or WP_072823492.1 or WP_072823900.1

12. Acetylglutamate kinase, EC 2.7.2.8
   N-Acetyl-L-glutamate + ATP => N-Acetyl-L-glutamyl 5-phosphate + ADP  (cytosol)
   Genes: WP_072820112.1

13. N-acetyl-g-glutamyl-phosphate reductase, EC 1.2.1.38
   N-Acetyl-L-glutamate 5-semialdehyde + NADP+ + Phosphate <=> N-Acetyl-L-glutamyl 5-phosphate + H+ + NADPH  (cytosol)
   Genes: WP_072820318.1

14. Acetylornithine transaminase, EC 2.6.1.11
   N2-Acetyl-L-ornithine + 2-Oxoglutarate <=> N-Acetyl-L-glutamate 5-semialdehyde + L-Glutamate  (cytosol)
   Genes: WP_072821743.1 or WP_072824965.1

15. N-acetylornithine deacetylase
   N-Acetyl-L-glutamate 5-semialdehyde + H2O => Acetate + L-Glutamate 5-semialdehyde  (cytosol)
   Genes: WP_072821387.1

16. L-glutamate 5-semialdehyde dehydratase (spontaneous)
   L-Glutamate 5-semialdehyde => 1-Pyrroline-5-carboxylate + H+ + H2O  (cytosol)
   Genes: none (spontaneous)

17. 1-pyrroline-5-carboxylate dehydrogenase, EC 1.5.1.12
   1-Pyrroline-5-carboxylate + 2 H2O + NAD+ => L-Glutamate + H+ + NADH  (cytosol)
   Genes: WP_072818407.1

18. Glutamate 5-kinase, EC 2.7.2.11
   ATP + L-Glutamate => ADP + L-Glutamate 5-phosphate  (cytosol)
   Genes: WP_072824684.1

19. Glutamate-5-semialdehyde dehydrogenase, EC 1.2.1.41
   L-Glutamate 5-phosphate + H+ + NADPH => L-Glutamate 5-semialdehyde + NADP+ + Phosphate  (cytosol)
   Genes: WP_084671579.1

20. Pyrroline-5-carboxylate reductase, EC 1.5.1.2
   1-Pyrroline-5-carboxylate + 2 H+ + NADPH => NADP+ + L-Proline  (cytosol)
   Genes: WP_072823040.1

21. Proline dehydrogenase, EC 1.5.99.8
   FAD + L-Proline => 1-Pyrroline-5-carboxylate + FADH2 + H+  (cytosol)
   Genes: WP_072818407.1

22. Succinate-semialdehyde dehydrogenase (NAD), EC 1.2.1.24
   H2O + NAD+ + Succinic semialdehyde => 2 H+ + NADH + Succinate  (cytosol)
   Genes: WP_072820771.1 or WP_072821381.1 or WP_084671498.1

23. Succinate-semialdehyde dehydrogenase (NADP), EC 1.2.1.79
   H2O + NADP+ + Succinic semialdehyde => 2 H+ + NADPH + Succinate  (cytosol)
   Genes: WP_072820771.1 or WP_084671498.1

24. Arginine succinyltransferase, EC 2.3.1.109
   L-Arginine + Succinyl-CoA => CoA + H+ + N2-Succinyl-L-arginine  (cytosol)
   Genes: WP_072824961.1 or WP_072824963.1

25. Succinylarginine dihydrolase, EC 3.5.3.23
   2 H+ + 2 H2O + N2-Succinyl-L-arginine => CO2 + 2 Ammonium + N2-Succinyl-L-ornithine  (cytosol)
   Genes: WP_072824965.1 or WP_084671779.1

26. Succinylornithine transaminase, EC 2.6.1.81
   2-Oxoglutarate + N2-Succinyl-L-ornithine => L-Glutamate + N2-Succinyl-L-glutamate 5-semialdehyde  (cytosol)
   Genes: WP_072824965.1

27. Succinylglutamic semialdehyde dehydrogenase, EC 1.2.1.71
   H2O + NAD+ + N2-Succinyl-L-glutamate 5-semialdehyde => 2 H+ + NADH + N2-Succinyl-L-glutamate  (cytosol)
   Genes: WP_072824959.1

28. Succinylglutamate desuccinylase, EC 3.5.1.96
   H2O + N2-Succinyl-L-glutamate => L-Glutamate + Succinate  (cytosol)
   Genes: WP_072819234.1

29. Ornithine cyclodeaminase, EC 4.3.1.12
   Ornithine => Ammonium + L-Proline  (cytosol)
   Genes: WP_072822515.1 or WP_072822937.1

30. Ornithine transaminase, EC 2.6.1.13
   2-Oxoglutarate + Ornithine => L-Glutamate + L-Glutamate 5-semialdehyde  (cytosol)
   Genes: WP_072821743.1

31. Aminopeptidase (pro-gly)
   H2O + L-Prolinylglycine => Glycine + L-Proline  (cytosol)
   Genes: WP_072823331.1 or WP_072823498.1 or WP_072825013.1

32. Arginine decarboxylase, EC 4.1.1.19
   L-Arginine + H+ => Agmatine + CO2  (periplasm)
   Genes: WP_072825260.1

33. Carbamoyl-phosphate synthase (glutamine-hydrolysing), EC 6.3.5.5
   2 ATP + L-Glutamine + H2O + Bicarbonate => 2 ADP + Carbamoyl phosphate + L-Glutamate + 2 H+ + Phosphate  (cytosol)
   Genes: WP_072822945.1 or WP_072822947.1 or (WP_072822945.1 and WP_072822947.1)

34. Putrescine Transaminase, EC 2.6.1.82
   2-Oxoglutarate + Putrescine => 4-Aminobutanal + L-Glutamate  (cytosol)

35. Aminobutyraldehyde dehydrogenase, EC 1.2.1.3
   4-Aminobutanal + H2O + NAD+ => 4-Aminobutanoate + 2 H+ + NADH  (cytosol)
   Genes: WP_072825646.1 or WP_084671771.1

Genes: WP_072821568.1, WP_072825646.1, WP_084671771.1, WP_072820112.1, WP_072820169.1, WP_072823492.1, WP_072823900.1, WP_072821387.1, WP_072821743.1, WP_072824965.1, WP_072820318.1, WP_072823331.1, WP_072823498.1, WP_072825013.1, WP_072822525.1, WP_072825260.1, WP_072822910.1, WP_072822234.1, WP_072824961.1, WP_072824963.1, WP_072822945.1, WP_072822947.1, WP_084671579.1, WP_072824031.1, WP_072824684.1, WP_072819138.1, WP_072819139.1, WP_072822241.1, WP_072822515.1, WP_072822937.1, WP_072818407.1, WP_072823040.1, WP_084671779.1, WP_072819234.1, WP_072824959.1, WP_072820771.1, WP_072821381.1, WP_084671498.1